D-alanine biosynthesis in Amnibacterium flavum

Class: Amino-acid biosynthesis. Proteins placed by automatic annotation (unreviewed entries).

Sub-pathway: D-alanine from L-alanine
Step 1 of 1: alanine racemase (EC 5.1.1.1). Genes: alr (DDQ50_00560, A0A2V1HR89)
  L-alanine = D-alanine [RHEA:20249]
